Organism: Nicotiana sylvestris. Proteins placed by automatic annotation (unreviewed entries).

Sub-pathway: CoA from (R)-pantothenate
Step 1 of 5: pantothenate kinase (EC 2.7.1.33). Genes: LOC104240812 (A0A1U7XSU9)
  (R)-pantothenate + ATP = (R)-4'-phosphopantothenate + ADP + H(+) [RHEA:16373]
  (R)-4'-phosphopantetheine sulfonate + H2O = (R)-pantetheine sulfonate + phosphate [RHEA:68336]
  (R)-4'-phosphopantetheine + H2O = (R)-pantetheine + phosphate [RHEA:68328]
  (R)-4'-phosphopantothenate + H2O = (R)-pantothenate + phosphate [RHEA:68332]
Step 1 of 5: pantothenate kinase (EC 2.7.1.33). Genes: LOC104240812 (A0A1U7XWK8)
  (R)-pantothenate + ATP = (R)-4'-phosphopantothenate + ADP + H(+) [RHEA:16373]
  (R)-4'-phosphopantetheine sulfonate + H2O = (R)-pantetheine sulfonate + phosphate [RHEA:68336]
  (R)-4'-phosphopantothenate + H2O = (R)-pantothenate + phosphate [RHEA:68332]
  (R)-4'-phosphopantetheine + H2O = (R)-pantetheine + phosphate [RHEA:68328]

Pathway: coenzyme A biosynthesis (cofactor biosynthesis) in Nicotiana sylvestris.
